Transport, periplasmatic in Neisseria subflava NJ9703 (part 1 of 2)
Subsystem of AGORA2 Neisseria subflava NJ9703, a genome-scale metabolic model of Neisseria subflava NJ9703, version 2.01. It holds 260 reactions.
Reactions are grouped by the subsystem they have in other AGORA2 strains.

reaction | equation | compartment | EC | gene rule | PMID
2-Demethylmenaquinone 8 diffusion extracellular to periplasm | 2-Demethylmenaquinone 8 [extracellular] <-> 2-Demethylmenaquinone 8 [periplasm] | several | - | - | -
2-Demethylmenaquinone 8 uptake via ABC transporter, periplasmatic | 2-Demethylmenaquinone 8 [periplasm] + ATP [cytoplasm] + H2O [cytoplasm] -> 2-Demethylmenaquinone 8 [cytoplasm] + ADP [cytoplasm] + H+ [cytoplasm] + phosphate [cytoplasm] | several | - | - | -
L-dopa diffusion extracellular to periplasm | L-dopa [extracellular] <-> L-dopa [periplasm] | several | - | - | -
L-Dopa transport in via proton symport, periplasmatic | L-dopa [periplasm] + H+ [periplasm] -> L-dopa [cytoplasm] + H+ [cytoplasm] | several | - | - | -
5-hydroxy-L-tryptophan diffusion extracellular to periplasm | 5-hydroxy-L-tryptophan [extracellular] <-> 5-hydroxy-L-tryptophan [periplasm] | several | - | - | -
L-Dopa transport in via proton symport, periplasmatic | 5-hydroxy-L-tryptophan [periplasm] + H+ [periplasm] -> 5-hydroxy-L-tryptophan [cytoplasm] + H+ [cytoplasm] | several | - | - | -
7-Aminoclonazepam diffusion extracellular to periplasm | 7-Aminoclonazepam [extracellular] <-> 7-Aminoclonazepam [periplasm] | several | - | - | -
7-Aminoclonazepam transport, reversible, hypothetical reaction, periplasmatic | 7-Aminoclonazepam [periplasm] <-> 7-Aminoclonazepam [cytoplasm] | several | - | - | -
acetaldehyde diffusion extracellular to periplasm | Acetaldehyde [extracellular] <-> Acetaldehyde [periplasm] | several | - | - | -
Acetaldehyde Reversible Transport, periplasmatic | Acetaldehyde [periplasm] <-> Acetaldehyde [cytoplasm] | several | - | - | -
N-acetyl-D-glucosamine diffusion extracellular to periplasm | N-acetyl-D-glucosamine [extracellular] <-> N-acetyl-D-glucosamine [periplasm] | several | - | - | -
N-Acetyl-D-glucosamine transport via PEP:Pyr PTS, periplasmatic | N-acetyl-D-glucosamine [periplasm] + Phosphoenolpyruvate [cytoplasm] -> N-acetyl-D-glucosamine 6-phosphate(2-) [cytoplasm] + Pyruvate [cytoplasm] | several | - | - | -
acetate diffusion extracellular to periplasm | Acetate [extracellular] <-> Acetate [periplasm] | several | - | - | -
acetate transporter, periplasmatic | Acetate [periplasm] <-> Acetate [cytoplasm] | several | - | - | -
2-Oxoglutarate diffusion extracellular to periplasm | 2-Oxoglutarate [extracellular] <-> 2-Oxoglutarate [periplasm] | several | - | - | -
2-oxoglutarate reversible transport via symport, periplasmatic | 2-Oxoglutarate [periplasm] + H+ [periplasm] <-> 2-Oxoglutarate [cytoplasm] + H+ [cytoplasm] | several | - | - | -
L-alanyl-L-aspartate diffusion extracellular to periplasm | L-alanyl-L-aspartate [extracellular] <-> L-alanyl-L-aspartate [periplasm] | several | - | - | -
L-alanyl-L-aspartate transport via ABC system, periplasmatic | L-alanyl-L-aspartate [periplasm] + ATP [cytoplasm] + H2O [cytoplasm] -> ADP [cytoplasm] + L-alanyl-L-aspartate [cytoplasm] + H+ [cytoplasm] + phosphate [cytoplasm] | several | - | - | -
L-alanyl-L-glutamine diffusion extracellular to periplasm | L-alanyl-L-glutamine [extracellular] <-> L-alanyl-L-glutamine [periplasm] | several | - | - | -
L-alanyl-L-glutamine transport via ABC system, periplasmatic | L-alanyl-L-glutamine [periplasm] + ATP [cytoplasm] + H2O [cytoplasm] -> ADP [cytoplasm] + L-alanyl-L-glutamine [cytoplasm] + H+ [cytoplasm] + phosphate [cytoplasm] | several | - | - | -
L-alanyl-L-glutamate diffusion extracellular to periplasm | L-alanyl-L-glutamate [extracellular] <-> L-alanyl-L-glutamate [periplasm] | several | - | - | -
L-alanyl-L-glutamate transport via ABC system, periplasmatic | L-alanyl-L-glutamate [periplasm] + ATP [cytoplasm] + H2O [cytoplasm] -> ADP [cytoplasm] + L-alanyl-L-glutamate [cytoplasm] + H+ [cytoplasm] + phosphate [cytoplasm] | several | - | - | -
L-alanylglycine diffusion extracellular to periplasm | L-alanylglycine [extracellular] <-> L-alanylglycine [periplasm] | several | - | - | -
L-alanylglycine transport via ABC system, periplasmatic | L-alanylglycine [periplasm] + ATP [cytoplasm] + H2O [cytoplasm] -> ADP [cytoplasm] + L-alanylglycine [cytoplasm] + H+ [cytoplasm] + phosphate [cytoplasm] | several | - | - | -
L-alanyl-L-histidine diffusion extracellular to periplasm | L-alanyl-L-histidine [extracellular] <-> L-alanyl-L-histidine [periplasm] | several | - | - | -
L-alanyl-L-histidine transport via ABC system, periplasmatic | L-alanyl-L-histidine [periplasm] + ATP [cytoplasm] + H2O [cytoplasm] -> ADP [cytoplasm] + L-alanyl-L-histidine [cytoplasm] + H+ [cytoplasm] + phosphate [cytoplasm] | several | - | - | -
L-alanyl-L-leucine diffusion extracellular to periplasm | L-alanyl-L-leucine [extracellular] <-> L-alanyl-L-leucine [periplasm] | several | - | - | -
L-alanyl-L-leucine transport via ABC system, periplasmatic | L-alanyl-L-leucine [periplasm] + ATP [cytoplasm] + H2O [cytoplasm] -> ADP [cytoplasm] + L-alanyl-L-leucine [cytoplasm] + H+ [cytoplasm] + phosphate [cytoplasm] | several | - | - | -
L-alanyl-L-threonine diffusion extracellular to periplasm | L-alanyl-L-threonine [extracellular] <-> L-alanyl-L-threonine [periplasm] | several | - | - | -
L-alanyl-L-threonine transport via ABC system, periplasmatic | L-alanyl-L-threonine [periplasm] + ATP [cytoplasm] + H2O [cytoplasm] -> ADP [cytoplasm] + L-alanyl-L-threonine [cytoplasm] + H+ [cytoplasm] + phosphate [cytoplasm] | several | - | - | -
L-alanine diffusion extracellular to periplasm | L-alanine [extracellular] <-> L-alanine [periplasm] | several | - | - | -
Alanine-Sodium symporter, periplasmatic | L-alanine [periplasm] + Sodium [periplasm] <-> L-alanine [cytoplasm] + Sodium [cytoplasm] | several | - | - | -
7-Amino Nitrozepam diffusion extracellular to periplasm | 7-Amino Nitrozepam [extracellular] <-> 7-Amino Nitrozepam [periplasm] | several | - | - | -
7-Amino Nitrozepam transport, reversible, hypothetical reaction, periplasmatic | 7-Amino Nitrozepam [periplasm] <-> 7-Amino Nitrozepam [cytoplasm] | several | - | - | -
Arbutin diffusion extracellular to periplasm | Arbutin [extracellular] <-> Arbutin [periplasm] | several | - | - | -
arbutin transport via PEP:Pyr PTS, periplasmatic | Arbutin [periplasm] + Phosphoenolpyruvate [cytoplasm] -> Arbutin 6-phosphate [cytoplasm] + Pyruvate [cytoplasm] | several | - | - | -
L-arginine diffusion extracellular to periplasm | L-arginine [extracellular] <-> L-arginine [periplasm] | several | - | - | -
Y+Lat2 Utilized Transport, periplasmatic | L-arginine [periplasm] + Ornithine [cytoplasm] <-> L-arginine [cytoplasm] + Ornithine [periplasm] | several | - | - | -
Ornithine diffusion extracellular to periplasm | Ornithine [extracellular] <-> Ornithine [periplasm] | several | - | - | -
L-asparagine diffusion extracellular to periplasm | L-asparagine [extracellular] <-> L-asparagine [periplasm] | several | - | - | -
L-asparagine reversible transport via proton symport, periplasmatic | L-asparagine [periplasm] + H+ [periplasm] <-> L-asparagine [cytoplasm] + H+ [cytoplasm] | several | - | - | -
L-aspartate diffusion extracellular to periplasm | L-aspartate [extracellular] <-> L-aspartate [periplasm] | several | - | - | -
L-aspartate reversible transport via proton symport, periplasmatic | L-aspartate [periplasm] + H+ [periplasm] <-> L-aspartate [cytoplasm] + H+ [cytoplasm] | several | - | - | -
calcium(2+) diffusion extracellular to periplasm | calcium(2+) [extracellular] <-> calcium(2+) [periplasm] | several | 3.6.3.8 | - | -
Calcium transport via proton antiport, irreversible, periplasmatic | calcium(2+) [periplasm] + H+ [cytoplasm] -> calcium(2+) [cytoplasm] + H+ [periplasm] | several | - | - | -
Cadmium diffusion extracellular to periplasm | Cadmium [extracellular] <-> Cadmium [periplasm] | several | - | - | -
cadmium transport out via antiport, reversible, periplasmatic | Cadmium [cytoplasm] + H+ [periplasm] + potassium [periplasm] <-> Cadmium [periplasm] + H+ [cytoplasm] + potassium [cytoplasm] | several | - | - | -
potassium transport via uniport reversible (facilitated diffusion), periplasmatic | potassium [periplasm] <-> potassium [cytoplasm] | several | - | - | -
potassium proton antiporter irreversible, periplasmatic | H+ [periplasm] + potassium [cytoplasm] -> H+ [cytoplasm] + potassium [periplasm] | several | - | - | -
potassium diffusion extracellular to periplasm | potassium [extracellular] <-> potassium [periplasm] | several | - | - | -
ZN2t4, periplasmatic | H+ [periplasm] + potassium [periplasm] + Zinc [cytoplasm] <-> H+ [cytoplasm] + potassium [cytoplasm] + Zinc [periplasm] | several | - | - | -
Zinc diffusion extracellular to periplasm | Zinc [extracellular] <-> Zinc [periplasm] | several | - | - | -
zinc transport via ABC system, periplasmatic | ATP [cytoplasm] + H2O [cytoplasm] + Zinc [periplasm] -> ADP [cytoplasm] + H+ [cytoplasm] + phosphate [cytoplasm] + Zinc [cytoplasm] | several | 3.6.3.5 | - | -
L-cysteinylglycine diffusion extracellular to periplasm | L-cysteinylglycine [extracellular] <-> L-cysteinylglycine [periplasm] | several | - | - | -
L-cysteinylglycine transport via ABC system, periplasmatic | ATP [cytoplasm] + L-cysteinylglycine [periplasm] + H2O [cytoplasm] -> ADP [cytoplasm] + L-cysteinylglycine [cytoplasm] + H+ [cytoplasm] + phosphate [cytoplasm] | several | - | - | -
Chloramphenicol diffusion extracellular to periplasm | Chloramphenicol [extracellular] <-> Chloramphenicol [periplasm] | several | - | - | -
Chloramphenicol transport, reversible, hypothetical reaction, periplasmatic | Chloramphenicol [periplasm] <-> Chloramphenicol [cytoplasm] | several | - | - | -
Choline diffusion extracellular to periplasm | Choline [extracellular] <-> Choline [periplasm] | several | - | - | -
choline transport via proton symport, reversible, periplasmatic | Choline [periplasm] + H+ [periplasm] <-> Choline [cytoplasm] + H+ [cytoplasm] | several | - | - | -
Citrate diffusion extracellular to periplasm | Citrate [extracellular] <-> Citrate [periplasm] | several | - | - | -
iron (III) dicitrate transport via ABC system, periplasmatic | ATP [cytoplasm] + 2 Citrate [periplasm] + Fe3+ [periplasm] + H2O [cytoplasm] -> ADP [cytoplasm] + 2 Citrate [cytoplasm] + Fe3+ [cytoplasm] + H+ [cytoplasm] + phosphate [cytoplasm] | several | - | - | -
Chloride diffusion extracellular to periplasm | Chloride [extracellular] <-> Chloride [periplasm] | several | - | - | -
Major Facilitator(MFS) TCDB:2.A.1.14.6, periplasmatic | Chloride [periplasm] <-> Chloride [cytoplasm] | several | - | - | -
carbon dioxide diffusion extracellular to periplasm | CO2 [extracellular] <-> CO2 [periplasm] | several | - | - | -
CO2 Transporter via Diffusion, periplasmatic | CO2 [periplasm] <-> CO2 [cytoplasm] | several | - | - | -
Co2+ diffusion extracellular to periplasm | Co2+ [extracellular] <-> Co2+ [periplasm] | several | - | - | -
cobalt transport in/out via permease (no H+), periplasmatic | Co2+ [cytoplasm] <-> Co2+ [periplasm] | several | - | - | -
cytosine diffusion extracellular to periplasm | cytosine [extracellular] <-> cytosine [periplasm] | several | - | - | -
cytosine transport in via proton symport, periplasmatic | cytosine [periplasm] + H+ [periplasm] -> cytosine [cytoplasm] + H+ [cytoplasm] | several | - | - | -
Cu2+ diffusion extracellular to periplasm | Cu2+ [extracellular] <-> Cu2+ [periplasm] | several | - | - | -
Copper transport via ABC system, periplasmatic | ATP [cytoplasm] + Cu2+ [periplasm] + H2O [cytoplasm] -> ADP [cytoplasm] + Cu2+ [cytoplasm] + H+ [cytoplasm] + phosphate [cytoplasm] | several | - | - | -
Clonazepam diffusion extracellular to periplasm | Clonazepam [extracellular] <-> Clonazepam [periplasm] | several | - | - | -
Clonazepam transport, reversible, hypothetical reaction, periplasmatic | Clonazepam [periplasm] <-> Clonazepam [cytoplasm] | several | - | - | -
Dopamine transport out via proton symport, periplasmatic | Dopamine [cytoplasm] + H+ [cytoplasm] -> Dopamine [periplasm] + H+ [periplasm] | several | - | - | -
Dopamine diffusion extracellular to periplasm | Dopamine [extracellular] <-> Dopamine [periplasm] | several | - | - | -
ethanol diffusion extracellular to periplasm | Ethanol [extracellular] <-> Ethanol [periplasm] | several | - | - | -
ethanol reversible transport via proton symport, periplasmatic | Ethanol [periplasm] + H+ [periplasm] <-> Ethanol [cytoplasm] + H+ [cytoplasm] | several | - | - | -
Fe2+ diffusion extracellular to periplasm | Fe2+ [extracellular] <-> Fe2+ [periplasm] | several | - | - | -
iron (II) transport via ABC system, periplasmatic | ATP [cytoplasm] + Fe2+ [periplasm] + H2O [cytoplasm] -> ADP [cytoplasm] + Fe2+ [cytoplasm] + H+ [cytoplasm] + phosphate [cytoplasm] | several | - | - | -
Fe3+ diffusion extracellular to periplasm | Fe3+ [extracellular] <-> Fe3+ [periplasm] | several | - | - | -
iron (III) transport via ABC system, periplasmatic | ATP [cytoplasm] + Fe3+ [periplasm] + H2O [cytoplasm] -> ADP [cytoplasm] + Fe3+ [cytoplasm] + H+ [cytoplasm] + phosphate [cytoplasm] | several | 3.6.3.30 | - | -
iron III transport, periplasmatic | Fe3+ [periplasm] -> Fe3+ [cytoplasm] | several | - | - | -
Formate diffusion extracellular to periplasm | Formate [extracellular] <-> Formate [periplasm] | several | - | - | -
formate transport in via proton symport, periplasmatic | Formate [periplasm] + H+ [periplasm] <-> Formate [cytoplasm] + H+ [cytoplasm] | several | - | - | -
D-Fructose diffusion extracellular to periplasm | D-Fructose [extracellular] <-> D-Fructose [periplasm] | several | - | - | -
D-fructose transport via PEP:Pyr PTS, periplasmatic | D-Fructose [periplasm] + Phosphoenolpyruvate [cytoplasm] -> D-Fructose 1-phosphate [cytoplasm] + Pyruvate [cytoplasm] | several | - | - | -
Fumarate diffusion extracellular to periplasm | Fumarate [extracellular] <-> Fumarate [periplasm] | several | - | - | -
fumarate reversible transport via symport, periplasmatic | Fumarate [periplasm] + H+ [periplasm] <-> Fumarate [cytoplasm] + H+ [cytoplasm] | several | - | - | -
galactitol diffusion extracellular to periplasm | galactitol [extracellular] <-> galactitol [periplasm] | several | - | - | -
Galactitol transport via PEP:Pyr PTS, periplasmatic | galactitol [periplasm] + Phosphoenolpyruvate [cytoplasm] -> Galactitol 1-phosphate [cytoplasm] + Pyruvate [cytoplasm] | several | - | - | -
D-Galactose diffusion extracellular to periplasm | D-Galactose [extracellular] <-> D-Galactose [periplasm] | several | - | - | -
D-Galactose Transport via Proton Symport, periplasmatic | D-Galactose [periplasm] + 2 H+ [periplasm] <-> D-Galactose [cytoplasm] + 2 H+ [cytoplasm] | several | - | - | -
D-Glucosamine diffusion extracellular to periplasm | D-Glucosamine [extracellular] <-> D-Glucosamine [periplasm] | several | - | - | -
D-glucosamine transport via PEP:Pyr PTS, periplasmatic | D-Glucosamine [periplasm] + Phosphoenolpyruvate [cytoplasm] -> D-Glucosamine 6-phosphate [cytoplasm] + Pyruvate [cytoplasm] | several | - | - | -
D-glucose diffusion extracellular to periplasm | D-glucose [extracellular] <-> D-glucose [periplasm] | several | - | - | -
D-glucose transport via ABC system, periplasmatic | ATP [cytoplasm] + D-glucose [periplasm] + H2O [cytoplasm] -> ADP [cytoplasm] + D-glucose [cytoplasm] + H+ [cytoplasm] + phosphate [cytoplasm] | several | 3.6.3.17 | - | -
D-glucose transport via PEP:Pyr PTS, periplasmatic | D-glucose [periplasm] + Phosphoenolpyruvate [cytoplasm] -> D-Glucose 6-phosphate [cytoplasm] + Pyruvate [cytoplasm] | several | - | - | -
D-glucose transport in via proton symport, periplasmatic | D-glucose [periplasm] + H+ [periplasm] -> D-glucose [cytoplasm] + H+ [cytoplasm] | several | - | - | -
L-glutamine diffusion extracellular to periplasm | L-glutamine [extracellular] <-> L-glutamine [periplasm] | several | - | - | -
L-glutamate diffusion extracellular to periplasm | L-glutamate [extracellular] <-> L-glutamate [periplasm] | several | - | - | -
Major Facilitator (Mfs) Tcdb:2.A.18.6.3, periplasmatic | L-glutamate [periplasm] + Sodium [periplasm] -> L-glutamate [cytoplasm] + Sodium [cytoplasm] | several | - | - | -
Glycyl-L-asparagine diffusion extracellular to periplasm | Glycyl-L-asparagine [extracellular] <-> Glycyl-L-asparagine [periplasm] | several | - | - | -
Glycyl-L-asparagine transport via ABC system, periplasmatic | ATP [cytoplasm] + Glycyl-L-asparagine [periplasm] + H2O [cytoplasm] -> ADP [cytoplasm] + Glycyl-L-asparagine [cytoplasm] + H+ [cytoplasm] + phosphate [cytoplasm] | several | - | - | -
Glycyl-L-aspartate diffusion extracellular to periplasm | Glycyl-L-aspartate [extracellular] <-> Glycyl-L-aspartate [periplasm] | several | - | - | -
Glycyl-L-aspartate transport via ABC system, periplasmatic | ATP [cytoplasm] + Glycyl-L-aspartate [periplasm] + H2O [cytoplasm] -> ADP [cytoplasm] + Glycyl-L-aspartate [cytoplasm] + H+ [cytoplasm] + phosphate [cytoplasm] | several | - | - | -
glycolate diffusion extracellular to periplasm | glycolate [extracellular] <-> glycolate [periplasm] | several | - | - | -
glycolate transport via proton symport, reversible, periplasmatic | glycolate [periplasm] + H+ [periplasm] <-> glycolate [cytoplasm] + H+ [cytoplasm] | several | - | - | -
Gly-Cys diffusion extracellular to periplasm | Gly-Cys [extracellular] <-> Gly-Cys [periplasm] | several | - | - | -
Gly-Cys ABC transporter, periplasmatic | ATP [cytoplasm] + Gly-Cys [periplasm] + H2O [cytoplasm] -> ADP [cytoplasm] + Gly-Cys [cytoplasm] + H+ [cytoplasm] + phosphate [cytoplasm] | several | - | - | -
Glycerol diffusion extracellular to periplasm | Glycerol [extracellular] <-> Glycerol [periplasm] | several | - | - | -
Glycerol Transport via Channel, periplasmatic | Glycerol [cytoplasm] <-> Glycerol [periplasm] | several | - | - | -
Glycyl-L-glutamine diffusion extracellular to periplasm | Glycyl-L-glutamine [extracellular] <-> Glycyl-L-glutamine [periplasm] | several | - | - | -
Glycyl-L-glutamine transport via ABC system, periplasmatic | ATP [cytoplasm] + Glycyl-L-glutamine [periplasm] + H2O [cytoplasm] -> ADP [cytoplasm] + Glycyl-L-glutamine [cytoplasm] + H+ [cytoplasm] + phosphate [cytoplasm] | several | - | - | -
Glycyl-L-glutamate diffusion extracellular to periplasm | Glycyl-L-glutamate [extracellular] <-> Glycyl-L-glutamate [periplasm] | several | - | - | -
Glycyl-L-glutamate transport via ABC system, periplasmatic | ATP [cytoplasm] + Glycyl-L-glutamate [periplasm] + H2O [cytoplasm] -> ADP [cytoplasm] + Glycyl-L-glutamate [cytoplasm] + H+ [cytoplasm] + phosphate [cytoplasm] | several | - | - | -
Glycylleucine diffusion extracellular to periplasm | Glycylleucine [extracellular] <-> Glycylleucine [periplasm] | several | - | - | -
Transport of Glycylleucine by the Apical Pept1 Amino Acid Transporters, periplasmatic | Glycylleucine [periplasm] + H+ [periplasm] -> Glycylleucine [cytoplasm] + H+ [cytoplasm] | several | - | - | -
Glycyl-L-methionine diffusion extracellular to periplasm | Glycyl-L-methionine [extracellular] <-> Glycyl-L-methionine [periplasm] | several | - | - | -
Glycyl-L-methionine transport via ABC system, periplasmatic | ATP [cytoplasm] + Glycyl-L-methionine [periplasm] + H2O [cytoplasm] -> ADP [cytoplasm] + Glycyl-L-methionine [cytoplasm] + H+ [cytoplasm] + phosphate [cytoplasm] | several | - | - | -
Glycylphenylalanine diffusion extracellular to periplasm | Glycylphenylalanine [extracellular] <-> Glycylphenylalanine [periplasm] | several | - | - | -
Glycyl-L-phenylalanine transport via ABC system, periplasmatic | ATP [cytoplasm] + Glycylphenylalanine [periplasm] + H2O [cytoplasm] -> ADP [cytoplasm] + Glycylphenylalanine [cytoplasm] + H+ [cytoplasm] + phosphate [cytoplasm] | several | - | - | -
Glycylproline diffusion extracellular to periplasm | Glycylproline [extracellular] <-> Glycylproline [periplasm] | several | - | - | -
Glycyl-L-proline transport via ABC system, periplasmatic | ATP [cytoplasm] + Glycylproline [periplasm] + H2O [cytoplasm] -> ADP [cytoplasm] + Glycylproline [cytoplasm] + H+ [cytoplasm] + phosphate [cytoplasm] | several | - | - | -
Glycyl-L-tyrosine diffusion extracellular to periplasm | Glycyl-L-tyrosine [extracellular] <-> Glycyl-L-tyrosine [periplasm] | several | - | - | -
Glycyl-L-tyrosine transport via ABC system, periplasmatic | ATP [cytoplasm] + Glycyl-L-tyrosine [periplasm] + H2O [cytoplasm] -> ADP [cytoplasm] + Glycyl-L-tyrosine [cytoplasm] + H+ [cytoplasm] + phosphate [cytoplasm] | several | - | - | -
Glycine diffusion extracellular to periplasm | Glycine [extracellular] <-> Glycine [periplasm] | several | - | - | -
glycine reversible transport via sodium symport, periplasmatic | Glycine [periplasm] + Sodium [periplasm] <-> Glycine [cytoplasm] + Sodium [cytoplasm] | several | - | - | -
Guanine diffusion extracellular to periplasm | Guanine [extracellular] <-> Guanine [periplasm] | several | - | - | -